# Chromatin organisation > post-translational histone modification > histone lysine methylation > class-II histone methyltransferase (ASH)

Organism: Daucus carota
Source: MapMan bin assignment (PLAZA 5.0)

Genes assigned to this bin (7):
- DCAR_002659
- DCAR_005463
- DCAR_014798
- DCAR_016658
- DCAR_017925
- DCAR_017928
- DCAR_030439

Identifier: 12.3.3.3
Parent bin: Chromatin organisation > post-translational histone modification > histone lysine methylation
